Organism: Oryza punctata
Source: PlantRegMap
Method: promoter scan with the factor's binding motif, no further support

Genes with the motif in their promoter (648):
EPlOPUG00000000073, EPlOPUG00000000097, EPlOPUG00000000356, EPlOPUG00000000361, EPlOPUG00000000588, EPlOPUG00000000624, EPlOPUG00000000692, EPlOPUG00000000799, EPlOPUG00000000944, EPlOPUG00000001024, EPlOPUG00000001247, EPlOPUG00000001585, EPlOPUG00000001678, EPlOPUG00000001925, EPlOPUG00000001927, EPlOPUG00000001951, EPlOPUG00000001952, EPlOPUG00000002004, EPlOPUG00000002089, EPlOPUG00000002112, EPlOPUG00000002320, EPlOPUG00000002457, EPlOPUG00000002522, EPlOPUG00000002531, EPlOPUG00000002584,
EPlOPUG00000002702, EPlOPUG00000002703, EPlOPUG00000002711, EPlOPUG00000002878, EPlOPUG00000002912, EPlOPUG00000002924, EPlOPUG00000002929, EPlOPUG00000003044, EPlOPUG00000003158, EPlOPUG00000003447, EPlOPUG00000003580, EPlOPUG00000003632, EPlOPUG00000003739, EPlOPUG00000003743, EPlOPUG00000003968, EPlOPUG00000004019, EPlOPUG00000004038, EPlOPUG00000004050, EPlOPUG00000004051, EPlOPUG00000004079, EPlOPUG00000004401, EPlOPUG00000004543, EPlOPUG00000004544, EPlOPUG00000004669, EPlOPUG00000005183,
KATNA1, MED11, MLO, OPUNC01G00140, OPUNC01G00150, OPUNC01G01130, OPUNC01G01770, OPUNC01G01920, OPUNC01G03700, OPUNC01G04200, OPUNC01G04490, OPUNC01G04820, OPUNC01G06110, OPUNC01G06870, OPUNC01G07140, OPUNC01G07150, OPUNC01G08110, OPUNC01G08730, OPUNC01G08840, OPUNC01G08950, OPUNC01G11060, OPUNC01G11120, OPUNC01G11810, OPUNC01G12140, OPUNC01G12570,
OPUNC01G12740, OPUNC01G13670, OPUNC01G14830, OPUNC01G15220, OPUNC01G16350, OPUNC01G16650, OPUNC01G16740, OPUNC01G18090, OPUNC01G18250, OPUNC01G18950, OPUNC01G19350, OPUNC01G20350, OPUNC01G21170, OPUNC01G22020, OPUNC01G22100, OPUNC01G22400, OPUNC01G22440, OPUNC01G22870, OPUNC01G23060, OPUNC01G23240, OPUNC01G23340, OPUNC01G23800, OPUNC01G24460, OPUNC01G24620, OPUNC01G24860,
OPUNC01G26240, OPUNC01G26560, OPUNC01G29380, OPUNC01G30670, OPUNC01G31290, OPUNC01G32010, OPUNC01G34980, OPUNC01G35010, OPUNC01G35090, OPUNC01G35110, OPUNC01G35980, OPUNC01G36770, OPUNC01G37050, OPUNC01G37520, OPUNC01G37710, OPUNC01G38740, OPUNC01G38990, OPUNC01G40030, OPUNC01G40740, OPUNC01G40820, OPUNC01G41490, OPUNC01G41710, OPUNC01G41980, OPUNC01G42130, OPUNC01G42640,
OPUNC01G42910, OPUNC01G43650, OPUNC01G43960, OPUNC01G44450, OPUNC01G44760, OPUNC02G00400, OPUNC02G00600, OPUNC02G00940, OPUNC02G01320, OPUNC02G01910, OPUNC02G01960, OPUNC02G03320, OPUNC02G04010, OPUNC02G04030, OPUNC02G04070, OPUNC02G04320, OPUNC02G04510, OPUNC02G04620, OPUNC02G04830, OPUNC02G04980, OPUNC02G05120, OPUNC02G05130, OPUNC02G05780, OPUNC02G06870, OPUNC02G08740,
OPUNC02G09610, OPUNC02G09800, OPUNC02G10460, OPUNC02G11540, OPUNC02G12510, OPUNC02G12680, OPUNC02G12720, OPUNC02G13020, OPUNC02G13060, OPUNC02G13740, OPUNC02G14640, OPUNC02G15520, OPUNC02G15540, OPUNC02G17120, OPUNC02G17280, OPUNC02G17540, OPUNC02G17640, OPUNC02G17870, OPUNC02G18010, OPUNC02G18640, OPUNC02G18780, OPUNC02G19360, OPUNC02G19550, OPUNC02G20300, OPUNC02G21080,
OPUNC02G21470, OPUNC02G21910, OPUNC02G22120, OPUNC02G22380, OPUNC02G23250, OPUNC02G23710, OPUNC02G24070, OPUNC02G24230, OPUNC02G24320, OPUNC02G24380, OPUNC02G24400, OPUNC02G24840, OPUNC02G25030, OPUNC02G25640, OPUNC02G26290, OPUNC02G26570, OPUNC02G27180, OPUNC02G27390, OPUNC02G27610, OPUNC02G27830, OPUNC02G28990, OPUNC02G30380, OPUNC02G31360, OPUNC02G31750, OPUNC02G31760,
OPUNC02G31770, OPUNC02G32710, OPUNC02G33240, OPUNC02G33710, OPUNC02G34560, OPUNC02G34750, OPUNC02G35610, OPUNC03G00460, OPUNC03G01420, OPUNC03G01590, OPUNC03G02060, OPUNC03G02070, OPUNC03G02340, OPUNC03G02390, OPUNC03G03730, OPUNC03G03860, OPUNC03G03900, OPUNC03G04660, OPUNC03G04950, OPUNC03G04990, OPUNC03G05050, OPUNC03G05230, OPUNC03G05700, OPUNC03G08860, OPUNC03G09360,
OPUNC03G09390, OPUNC03G10670, OPUNC03G10930, OPUNC03G11030, OPUNC03G12040, OPUNC03G12230, OPUNC03G12690, OPUNC03G12920, OPUNC03G13060, OPUNC03G14230, OPUNC03G15280, OPUNC03G15420, OPUNC03G15880, OPUNC03G15890, OPUNC03G15910, OPUNC03G16280, OPUNC03G17210, OPUNC03G18610, OPUNC03G18980, OPUNC03G19210, OPUNC03G19870, OPUNC03G20830, OPUNC03G20870, OPUNC03G21460, OPUNC03G22050,
OPUNC03G22240, OPUNC03G22770, OPUNC03G23280, OPUNC03G23540, OPUNC03G23860, OPUNC03G23950, OPUNC03G24220, OPUNC03G24990, OPUNC03G25290, OPUNC03G25450, OPUNC03G26110, OPUNC03G26720, OPUNC03G26730, OPUNC03G28620, OPUNC03G28850, OPUNC03G29210, OPUNC03G29930, OPUNC03G29960, OPUNC03G30010, OPUNC03G30030, OPUNC03G30190, OPUNC03G30400, OPUNC03G30720, OPUNC03G31240, OPUNC03G31670,
OPUNC03G31700, OPUNC03G33050, OPUNC03G35130, OPUNC03G35910, OPUNC03G36170, OPUNC03G36270, OPUNC03G36670, OPUNC03G37160, OPUNC03G37200, OPUNC03G37370, OPUNC03G37550, OPUNC03G37820, OPUNC04G00650, OPUNC04G01140, OPUNC04G02260, OPUNC04G02460, OPUNC04G02680, OPUNC04G04730, OPUNC04G04750, OPUNC04G05580, OPUNC04G06640, OPUNC04G07850, OPUNC04G08740, OPUNC04G09510, OPUNC04G10930,
OPUNC04G11150, OPUNC04G11160, OPUNC04G11280, OPUNC04G11520, OPUNC04G13180, OPUNC04G13210, OPUNC04G13330, OPUNC04G14630, OPUNC04G16620, OPUNC04G17260, OPUNC04G17670, OPUNC04G18520, OPUNC04G20350, OPUNC04G20370, OPUNC04G20740, OPUNC04G20940, OPUNC04G21600, OPUNC04G23400, OPUNC04G23630, OPUNC04G24840, OPUNC04G24980, OPUNC04G25150, OPUNC04G26160, OPUNC04G26910, OPUNC04G27270,
OPUNC04G27450, OPUNC04G27710, OPUNC05G00210, OPUNC05G00590, OPUNC05G00630, OPUNC05G00820, OPUNC05G00830, OPUNC05G02610, OPUNC05G03590, OPUNC05G04070, OPUNC05G04210, OPUNC05G05340, OPUNC05G05590, OPUNC05G05860, OPUNC05G06070, OPUNC05G06580, OPUNC05G06820, OPUNC05G06850, OPUNC05G07070, OPUNC05G07200, OPUNC05G08810, OPUNC05G09750, OPUNC05G09950, OPUNC05G10310, OPUNC05G11220,
OPUNC05G11300, OPUNC05G13840, OPUNC05G13930, OPUNC05G14290, OPUNC05G14860, OPUNC05G14900, OPUNC05G15860, OPUNC05G15920, OPUNC05G16050, OPUNC05G16250, OPUNC05G16760, OPUNC05G17340, OPUNC05G17850, OPUNC05G18070, OPUNC05G18780, OPUNC05G19990, OPUNC05G20190, OPUNC05G20210, OPUNC05G20470, OPUNC05G20910, OPUNC05G21060, OPUNC05G21100, OPUNC05G21210, OPUNC05G21240, OPUNC05G21870,
OPUNC05G21930, OPUNC05G22120, OPUNC05G23150, OPUNC05G23700, OPUNC05G23710, OPUNC05G24220, OPUNC05G24430, OPUNC05G24960, OPUNC05G25630, OPUNC05G25650, OPUNC06G00150, OPUNC06G01300, OPUNC06G01800, OPUNC06G01920, OPUNC06G02330, OPUNC06G03190, OPUNC06G04400, OPUNC06G04570, OPUNC06G06890, OPUNC06G08580, OPUNC06G09330, OPUNC06G09910, OPUNC06G10040, OPUNC06G10850, OPUNC06G12450,
OPUNC06G13030, OPUNC06G13720, OPUNC06G14370, OPUNC06G14610, OPUNC06G15960, OPUNC06G16030, OPUNC06G17430, OPUNC06G18250, OPUNC06G18410, OPUNC06G18820, OPUNC06G19450, OPUNC06G20190, OPUNC06G21790, OPUNC06G22310, OPUNC06G22980, OPUNC06G25600, OPUNC06G25710, OPUNC07G00270, OPUNC07G00360, OPUNC07G01220, OPUNC07G01340, OPUNC07G01350, OPUNC07G01780, OPUNC07G01950, OPUNC07G03860,
OPUNC07G04250, OPUNC07G04780, OPUNC07G05030, OPUNC07G05410, OPUNC07G05770, OPUNC07G07400, OPUNC07G07490, OPUNC07G08420, OPUNC07G08820, OPUNC07G08980, OPUNC07G09360, OPUNC07G10120, OPUNC07G10210, OPUNC07G11160, OPUNC07G12530, OPUNC07G12770, OPUNC07G13570, OPUNC07G13810, OPUNC07G13890, OPUNC07G14410, OPUNC07G15050, OPUNC07G15090, OPUNC07G15380, OPUNC07G15900, OPUNC07G16870,
OPUNC07G17010, OPUNC07G18840, OPUNC07G19290, OPUNC07G19340, OPUNC07G19700, OPUNC07G19710, OPUNC07G20240, OPUNC07G21470, OPUNC07G21480, OPUNC07G22100, OPUNC07G22450, OPUNC07G23680, OPUNC07G23880, OPUNC07G24280, OPUNC07G25000, OPUNC08G00190, OPUNC08G00250, OPUNC08G00600, OPUNC08G00760, OPUNC08G00810, OPUNC08G01050, OPUNC08G01240, OPUNC08G01270, OPUNC08G01500, OPUNC08G01510,
OPUNC08G02120, OPUNC08G02130, OPUNC08G02400, OPUNC08G03450, OPUNC08G04480, OPUNC08G05240, OPUNC08G05490, OPUNC08G05840, OPUNC08G07240, OPUNC08G07660, OPUNC08G08980, OPUNC08G09100, OPUNC08G10270, OPUNC08G11310, OPUNC08G13680, OPUNC08G13730, OPUNC08G13810, OPUNC08G14610, OPUNC08G15800, OPUNC08G15870, OPUNC08G16080, OPUNC08G16110, OPUNC08G16150, OPUNC08G16710, OPUNC08G17900,
OPUNC08G18000, OPUNC08G18510, OPUNC08G19990, OPUNC08G20510, OPUNC08G20580, OPUNC08G20660, OPUNC08G20900, OPUNC08G21720, OPUNC09G00190, OPUNC09G01300, OPUNC09G01390, OPUNC09G02650, OPUNC09G03520, OPUNC09G03920, OPUNC09G05280, OPUNC09G05310, OPUNC09G07500, OPUNC09G07580, OPUNC09G08090, OPUNC09G08860, OPUNC09G09570, OPUNC09G09630, OPUNC09G09640, OPUNC09G10920, OPUNC09G11010,
OPUNC09G11350, OPUNC09G12000, OPUNC09G12620, OPUNC09G12830, OPUNC09G13800, OPUNC09G13950, OPUNC09G14590, OPUNC09G15740, OPUNC09G16310, OPUNC09G16340, OPUNC09G17480, OPUNC09G18530, OPUNC09G18760, OPUNC09G18770, OPUNC10G02340, OPUNC10G02480, OPUNC10G02570, OPUNC10G04530, OPUNC10G04950, OPUNC10G05350, OPUNC10G05980, OPUNC10G06150, OPUNC10G06170, OPUNC10G06330, OPUNC10G06550,
OPUNC10G07340, OPUNC10G07780, OPUNC10G08620, OPUNC10G09080, OPUNC10G09280, OPUNC10G09540, OPUNC10G09550, OPUNC10G10680, OPUNC10G10930, OPUNC10G11780, OPUNC10G11850, OPUNC10G12010, OPUNC10G12550, OPUNC10G12780, OPUNC10G12790, OPUNC10G12930, OPUNC10G13040, OPUNC10G13530, OPUNC10G13660, OPUNC10G14010, OPUNC10G15050, OPUNC10G15280, OPUNC10G16640, OPUNC10G17820, OPUNC11G00140,
OPUNC11G01940, OPUNC11G02420, OPUNC11G03270, OPUNC11G03760, OPUNC11G05440, OPUNC11G06160, OPUNC11G07330, OPUNC11G07450, OPUNC11G07600, OPUNC11G07750, OPUNC11G08730, OPUNC11G09040, OPUNC11G10420, OPUNC11G11880, OPUNC11G12600, OPUNC11G12700, OPUNC11G12850, OPUNC11G12910, OPUNC11G13420, OPUNC11G13830, OPUNC11G13860, OPUNC11G15070, OPUNC11G15250, OPUNC11G15300, OPUNC11G16350,
OPUNC11G17370, OPUNC11G17810, OPUNC11G18330, OPUNC11G18630, OPUNC11G19470, OPUNC11G19500, OPUNC11G19770, OPUNC11G20090, OPUNC12G00190, OPUNC12G00760, OPUNC12G01280, OPUNC12G02380, OPUNC12G02750, OPUNC12G02780, OPUNC12G03330, OPUNC12G03420, OPUNC12G03830, OPUNC12G03980, OPUNC12G04470, OPUNC12G05230, OPUNC12G05370, OPUNC12G06240, OPUNC12G06460, OPUNC12G06770, OPUNC12G06810,
OPUNC12G08700, OPUNC12G10280, OPUNC12G10440, OPUNC12G10930, OPUNC12G10940, OPUNC12G11680, OPUNC12G11690, OPUNC12G11800, OPUNC12G12090, OPUNC12G13460, OPUNC12G13960, OPUNC12G14700, OPUNC12G15030, OPUNC12G15050, OPUNC12G15210, OPUNC12G15310, OPUNC12G15660, OPUNC12G15880, OPUNC12G16100, OPUNC12G16520, OPUNC12G18020, OPUNC12G18370, OP_Ba0089L24.14

Regulon: OPUNC03G32210 targets
